UDP-alpha-D-glucuronate biosynthesis in Devosia limi DSM 17137

Class: Nucleotide-sugar biosynthesis. Proteins placed by automatic annotation (unreviewed entries).

Sub-pathway: UDP-alpha-D-glucuronate from UDP-alpha-D-glucose
Step 1 of 1: UDP-glucose 6-dehydrogenase (EC 1.1.1.22). Genes: VW29_12475 (A0A0F5LP50)
  UDP-alpha-D-glucose + 2 NAD(+) + H2O = UDP-alpha-D-glucuronate + 2 NADH + 3 H(+) [RHEA:23596]
